Valine, leucine and isoleucine biosynthesis - Campylobacter bilis
KEGG pathway cbii00290
Organism: Campylobacter bilis (Prokaryotes > Bacteria > Campylobacterota > Campylobacter)
Derived from the reference map by orthology, which does not show that the pathway is active here.
Only part of this genome's gene assignments is listed here.
Class: Metabolism > Amino acid metabolism

[Valine/isoleucine biosynthesis, pyruvate => valine / 2-oxobutanoate => isoleucine (module M00019, complete in this genome)]
(1) Pyruvate => (S)-2-Acetolactate. (S)-2-Acetolactate + CO2 <=> 2 Pyruvate (R00226, EC 2.2.1.6). Catalysed by acetolactate synthase I/II/III large subunit: ACEN41_02440; acetolactate synthase I/III small subunit: ilvN (ACEN41_02445).
(2) (S)-2-Acetolactate <=> 3-Hydroxy-3-methyl-2-oxobutanoic acid (R05071, EC 1.1.1.86). Catalysed by ketol-acid reductoisomerase: ilvC (ACEN41_02725).
(3) 3-Hydroxy-3-methyl-2-oxobutanoic acid <=> (R)-2,3-Dihydroxy-3-methylbutanoate. (R)-2,3-Dihydroxy-3-methylbutanoate + NADP+ <=> 3-Hydroxy-3-methyl-2-oxobutanoic acid + NADPH + H+ (R04440, EC 1.1.1.86). Catalysed by ketol-acid reductoisomerase: ilvC.
- Alternative to steps 2-3: (S)-2-Acetolactate => (R)-2,3-Dihydroxy-3-methylbutanoate. (R)-2,3-Dihydroxy-3-methylbutanoate + NADP+ <=> (S)-2-Acetolactate + NADPH + H+ (R04439, EC 1.1.1.86). Catalysed by ketol-acid reductoisomerase: ilvC.
(4) (R)-2,3-Dihydroxy-3-methylbutanoate => 3-Methyl-2-oxobutanoic acid. (R)-2,3-Dihydroxy-3-methylbutanoate <=> 3-Methyl-2-oxobutanoic acid + H2O (R04441, EC 4.2.1.9). Catalysed by dihydroxy-acid dehydratase: ilvD (ACEN41_07605).
(5) 3-Methyl-2-oxobutanoic acid => L-Valine. L-Valine + 2-Oxoglutarate <=> 3-Methyl-2-oxobutanoic acid + L-Glutamate (R01214, EC 2.6.1.42). Catalysed by branched-chain amino acid aminotransferase: ilvE (ACEN41_00890).
(6) New starting compound: 2-Oxobutanoate => (S)-2-Aceto-2-hydroxybutanoate. Pyruvate + 2-Oxobutanoate <=> (S)-2-Aceto-2-hydroxybutanoate + CO2 (R08648, EC 2.2.1.6). Catalysed by acetolactate synthase I/II/III large subunit: ACEN41_02440; acetolactate synthase I/III small subunit: ilvN.
(7) (S)-2-Aceto-2-hydroxybutanoate <=> (R)-3-Hydroxy-3-methyl-2-oxopentanoate (R05069, EC 1.1.1.86). Catalysed by ketol-acid reductoisomerase: ilvC.
(8) (R)-3-Hydroxy-3-methyl-2-oxopentanoate <=> (R)-2,3-Dihydroxy-3-methylpentanoate. (R)-2,3-Dihydroxy-3-methylpentanoate + NADP+ <=> (R)-3-Hydroxy-3-methyl-2-oxopentanoate + NADPH + H+ (R05068, EC 1.1.1.86). Catalysed by ketol-acid reductoisomerase: ilvC.
(9) (R)-2,3-Dihydroxy-3-methylpentanoate => (S)-3-Methyl-2-oxopentanoic acid. (R)-2,3-Dihydroxy-3-methylpentanoate <=> (S)-3-Methyl-2-oxopentanoic acid + H2O (R05070, EC 4.2.1.9). Catalysed by dihydroxy-acid dehydratase: ilvD.
(10) (S)-3-Methyl-2-oxopentanoic acid => L-Isoleucine. L-Isoleucine + 2-Oxoglutarate <=> (S)-3-Methyl-2-oxopentanoic acid + L-Glutamate (R02199, EC 2.6.1.42). Catalysed by branched-chain amino acid aminotransferase: ilvE.

[Leucine biosynthesis, 2-oxoisovalerate => 2-oxoisocaproate (module M00432, complete in this genome)]
(1) 3-Methyl-2-oxobutanoic acid + Acetyl-CoA => alpha-Isopropylmalate. alpha-Isopropylmalate + CoA <=> Acetyl-CoA + 3-Methyl-2-oxobutanoic acid + H2O (R01213, EC 2.3.3.13). Catalysed by 2-isopropylmalate synthase: leuA (ACEN41_07490).
(2) alpha-Isopropylmalate <=> (2R,3S)-3-Isopropylmalate. alpha-Isopropylmalate <=> 2-Isopropylmaleate + H2O (R03968, EC 4.2.1.33). Catalysed by 3-isopropylmalate/(R)-2-methylmalate dehydratase large subunit: leuC (ACEN41_07480); 3-isopropylmalate/(R)-2-methylmalate dehydratase small subunit: leuD (ACEN41_07475). Then: (2R,3S)-3-Isopropylmalate <=> 2-Isopropylmaleate + H2O (R04001, EC 4.2.1.33). Catalysed by 3-isopropylmalate/(R)-2-methylmalate dehydratase large subunit: leuC; 3-isopropylmalate/(R)-2-methylmalate dehydratase small subunit: leuD.
(3) (2R,3S)-3-Isopropylmalate => 4-Methyl-2-oxopentanoate. (2R,3S)-3-Isopropylmalate + NAD+ <=> (2S)-2-Isopropyl-3-oxosuccinate + NADH + H+ (R04426, EC 1.1.1.85). Catalysed by 3-isopropylmalate dehydrogenase: leuB (ACEN41_07485). Then: 4-Methyl-2-oxopentanoate + CO2 <=> (2S)-2-Isopropyl-3-oxosuccinate (R01652). Non-enzymatic.

[Isoleucine biosynthesis, pyruvate => 2-oxobutanoate (module M00535, partly present)]
(1) Pyruvate => (R)-2-Methylmalate. Reaction R07399.
(2) (R)-2-Methylmalate => 2-Methylmaleate. (R)-2-Methylmalate <=> 2-Methylmaleate + H2O (R03896, EC 4.2.1.35). Catalysed by 3-isopropylmalate/(R)-2-methylmalate dehydratase large subunit: leuC; 3-isopropylmalate/(R)-2-methylmalate dehydratase small subunit: leuD.
(3) 2-Methylmaleate => D-erythro-3-Methylmalate. 2-Methylmaleate + H2O <=> D-erythro-3-Methylmalate (R03898, EC 4.2.1.35). Catalysed by 3-isopropylmalate/(R)-2-methylmalate dehydratase large subunit: leuC; 3-isopropylmalate/(R)-2-methylmalate dehydratase small subunit: leuD.
(4) D-erythro-3-Methylmalate => 2-Oxobutanoate. 2-Oxobutanoate + CO2 + NADH + H+ <=> D-erythro-3-Methylmalate + NAD+ (R00994, EC 1.1.1.85). Catalysed by 3-isopropylmalate dehydrogenase: leuB.

[Further reactions]
- L-Threonine => 2-Oxobutanoate. L-Threonine <=> 2-Oxobutanoate + Ammonia (R00996, EC 4.3.1.19). Catalysed by threonine dehydratase: ilvA (ACEN41_03525).
- L-Leucine <=> 4-Methyl-2-oxopentanoate. L-Leucine + 2-Oxoglutarate <=> 4-Methyl-2-oxopentanoate + L-Glutamate (R01090, EC 2.6.1.42). Catalysed by branched-chain amino acid aminotransferase: ilvE.

[Modules complete in this genome]
- Valine/isoleucine biosynthesis, pyruvate => valine / 2-oxobutanoate => isoleucine (M00019)
- Isoleucine biosynthesis, threonine => 2-oxobutanoate => isoleucine (M00570)
- Leucine biosynthesis, 2-oxoisovalerate => 2-oxoisocaproate (M00432)
